MapMan bin: Protein homeostasis > ubiquitin-proteasome system > N-degron pathways > Pro/N-degron pathway > GID ubiquitination complex > component GID5
Species: Anthoceros agrestis
Database: MapMan bin assignment (PLAZA 5.0)
Identifier: 19.2.1.3.1.5
Parent bin: Protein homeostasis > ubiquitin-proteasome system > N-degron pathways > Pro/N-degron pathway > GID ubiquitination complex

Genes assigned to this bin (1):
- AagrBONN_evm.TU.Sc2ySwM_340.1837
